L-leucine degradation in Chytriomyces confervae

Class: Amino-acid degradation. Proteins placed by automatic annotation (unreviewed entries).

Sub-pathway: (S)-3-hydroxy-3-methylglutaryl-CoA from 3-isovaleryl-CoA
Step 2 of 3: methylcrotonoyl-CoA carboxylase (EC 6.4.1.4). Genes: CcCBS67573_g05927 (A0A507F8X1), CcCBS67573_g05497 (A0A507FAS8), CcCBS67573_g04777 (A0A507FDY3)
  3-methylbut-2-enoyl-CoA + hydrogencarbonate + ATP = 3-methyl-(2E)-glutaconyl-CoA + ADP + phosphate + H(+) [RHEA:13589]
